EMBL GEMs Oleispira antarctica RB 8: Arginine and proline metabolism
Organism: Oleispira antarctica RB 8
26 reactions and 27 genes.
The model file names no subsystems; reactions are grouped by the subsystem or pathway that their identifiers have in BiGG, VMH, KEGG or MetaCyc, so a group may be only a fragment of its pathway.

1. 4-aminobutyrate transaminase, EC 2.6.1.19
   4-Aminobutanoate + 2-Oxoglutarate => L-Glutamate + Succinic semialdehyde  (cytosol)
   Genes: WP_046008544.1

2. N-acetylglutamate synthase, EC 2.3.1.1
   Acetyl-CoA + L-Glutamate => N-Acetyl-L-glutamate + CoA + H+  (cytosol)
   Genes: WP_046009938.1 or WP_046010347.1

3. Acetylglutamate kinase, EC 2.7.2.8
   N-Acetyl-L-glutamate + ATP => N-Acetyl-L-glutamyl 5-phosphate + ADP  (cytosol)
   Genes: WP_046010620.1

4. N-acetyl-g-glutamyl-phosphate reductase, EC 1.2.1.38
   N-Acetyl-L-glutamate 5-semialdehyde + NADP+ + Phosphate <=> N-Acetyl-L-glutamyl 5-phosphate + H+ + NADPH  (cytosol)
   Genes: WP_046007694.1

5. Acetylornithine transaminase, EC 2.6.1.11
   N2-Acetyl-L-ornithine + 2-Oxoglutarate <=> N-Acetyl-L-glutamate 5-semialdehyde + L-Glutamate  (cytosol)
   Genes: WP_046008544.1 or WP_052717833.1

6. Glutamate 5-kinase, EC 2.7.2.11
   ATP + L-Glutamate => ADP + L-Glutamate 5-phosphate  (cytosol)
   Genes: WP_046007975.1

7. Glutamate-5-semialdehyde dehydrogenase, EC 1.2.1.41
   L-Glutamate 5-phosphate + H+ + NADPH => L-Glutamate 5-semialdehyde + NADP+ + Phosphate  (cytosol)
   Genes: WP_046007948.1

8. L-glutamate 5-semialdehyde dehydratase (spontaneous)
   L-Glutamate 5-semialdehyde => 1-Pyrroline-5-carboxylate + H+ + H2O  (cytosol)
   Genes: none (spontaneous)

9. 1-pyrroline-5-carboxylate dehydrogenase, EC 1.5.1.12
   1-Pyrroline-5-carboxylate + 2 H2O + NAD+ => L-Glutamate + H+ + NADH  (cytosol)
   Genes: WP_046010298.1

10. Pyrroline-5-carboxylate reductase, EC 1.5.1.2
   1-Pyrroline-5-carboxylate + 2 H+ + NADPH => NADP+ + L-Proline  (cytosol)
   Genes: WP_046007574.1

11. Proline dehydrogenase, EC 1.5.99.8
   FAD + L-Proline => 1-Pyrroline-5-carboxylate + FADH2 + H+  (cytosol)
   Genes: WP_046010298.1

12. Succinate-semialdehyde dehydrogenase (NAD), EC 1.2.1.24
   H2O + NAD+ + Succinic semialdehyde => 2 H+ + NADH + Succinate  (cytosol)
   Genes: WP_046008427.1 or WP_046011214.1

13. Succinate-semialdehyde dehydrogenase (NADP), EC 1.2.1.79
   H2O + NADP+ + Succinic semialdehyde => 2 H+ + NADPH + Succinate  (cytosol)
   Genes: WP_046007780.1 or WP_046008427.1

14. Acetylornithine deacetylase, EC 3.5.1.16
   N2-Acetyl-L-ornithine + H2O => Acetate + Ornithine  (cytosol)
   Genes: WP_046010346.1

15. Ornithine carbamoyltransferase, EC 2.1.3.3
   Carbamoyl phosphate + Ornithine <=> L-Citrulline + H+ + Phosphate  (cytosol)
   Genes: WP_046008543.1 or WP_046009440.1

16. Argininosuccinate synthase, EC 6.3.4.5
   L-Aspartate + ATP + L-Citrulline => AMP + N(omega)-(L-Arginino)succinate + H+ + Diphosphate  (cytosol)
   Genes: WP_046009697.1

17. Argininosuccinate lyase, EC 4.3.2.1
   N(omega)-(L-Arginino)succinate <=> L-Arginine + Fumarate  (cytosol)
   Genes: WP_046010507.1

18. Arginine decarboxylase, EC 4.1.1.19
   L-Arginine + H+ => Agmatine + CO2  (cytosol)
   Genes: WP_046008090.1 or WP_046011108.1

19. Agmatinase, EC 3.5.3.11
   Agmatine + H2O => Putrescine + Urea  (cytosol)
   Genes: WP_046008107.1

20. Putrescine Transaminase, EC 2.6.1.82
   2-Oxoglutarate + Putrescine => 4-Aminobutanal + L-Glutamate  (cytosol)

21. Spermidine synthase, EC 2.5.1.16
   S-Adenosylmethioninamine + Putrescine => 5-Methylthioadenosine + H+ + Spermidine  (cytosol)
   Genes: WP_084687501.1

22. Methylthioadenosine nucleosidase, EC 3.2.2.9
   5-Methylthioadenosine + H2O => 5-Methylthio-D-ribose + Adenine  (cytosol)

23. Ornithine transaminase, EC 2.6.1.13
   2-Oxoglutarate + Ornithine => L-Glutamate + L-Glutamate 5-semialdehyde  (cytosol)
   Genes: WP_046008544.1

24. Adenosylmethionine decarboxylase, EC 4.1.1.50
   S-Adenosyl-L-methionine + H+ => S-Adenosylmethioninamine + CO2  (cytosol)
   Genes: WP_084687500.1

25. Aminopeptidase (pro-gly)
   H2O + L-Prolinylglycine => Glycine + L-Proline  (cytosol)
   Genes: WP_046008756.1 or WP_046009876.1

26. Carbamoyl-phosphate synthase (glutamine-hydrolysing), EC 6.3.5.5
   2 ATP + L-Glutamine + H2O + Bicarbonate => 2 ADP + Carbamoyl phosphate + L-Glutamate + 2 H+ + Phosphate  (cytosol)
   Genes: WP_046008082.1 or WP_046008083.1 or (WP_046008082.1 and WP_046008083.1)